Organism: Lentzea tibetensis. Proteins placed by automatic annotation (unreviewed entries).

Sub-pathway: L-seryl-tRNA(Sec) from L-serine and tRNA(Sec)
Step 1 of 1: serine--tRNA ligase (EC 6.1.1.11). Genes: serS (FKR81_15635, A0A563EVA0)
  tRNA(Sec) + L-serine + ATP = L-seryl-tRNA(Sec) + AMP + diphosphate + H(+) [RHEA:42580]
  tRNA(Ser) + L-serine + ATP = L-seryl-tRNA(Ser) + AMP + diphosphate + H(+) [RHEA:12292]

Pathway: selenocysteinyl-tRNA(Sec) biosynthesis (aminoacyl-trna biosynthesis) in Lentzea tibetensis.
